A KEGG organism pathway
Organism: Methylocystis bryophila (Prokaryotes > Bacteria > Alphaproteobacteria > Methylocystis)
Projected from a reference pathway through KEGG orthologs, so not all of it need apply to this organism.

Interactions and regulation (reference wiring, genes placed by orthology):
- B1812_04500 [acrA] group (B1812_04500 [acrA], B1812_04895 [acrA], B1812_07095 [acrA], B1812_07640 [acrA], B1812_09670 [acrA]) binds B1812_04505 [acrB] group (B1812_04505 [acrB], B1812_04890 [acrB], B1812_07090 [acrB], B1812_07635 [acrB], B1812_09675 [acrB], B1812_13885 [acrB]).
- The complex of B1812_04500 [acrA] group + B1812_04505 [acrB] group binds B1812_04915 [tolC]/B1812_19325 [tolC].
- B1812_20460 [lpxA] activates KDO2-lipid A.

Genes:
- B1812_19555: hypothetical protein [K01448; EC 3.5.1.28]
- B1812_00850: L,D-transpeptidase [K19236]
- B1812_09550: hypothetical protein [K19236]
- B1812_20535: hypothetical protein [K19236]
- B1812_21130: L,D-transpeptidase [K19236]
- B1812_21305: L,D-transpeptidase [K19236]
- B1812_01985: serine protease [K04771; EC 3.4.21.107]
- B1812_14275: serine peptidase [K04771; EC 3.4.21.107]
- B1812_04500: efflux transporter periplasmic adaptor subunit [K03585]
- B1812_04895: efflux transporter periplasmic adaptor subunit [K03585]
- B1812_07095: efflux transporter periplasmic adaptor subunit [K03585]
- B1812_07640: hypothetical protein [K03585]
- B1812_09670: hypothetical protein [K03585]
- B1812_04505: RND transporter [K18138]
- B1812_04890: multidrug transporter AcrB [K18138]
- B1812_07090: multidrug efflux protein [K18138]
- B1812_07635: RND transporter [K18138]
- B1812_09675: RND transporter [K18138]
- B1812_13885: transporter [K18138]
- B1812_04915: channel protein TolC [K12340]
- B1812_19325: channel protein TolC [K12340]
- B1812_20460: acyl-[acyl-carrier-protein]--UDP-N-acetylglucosamine O-acyltransferase [K00677; EC 2.3.1.129]

This pathway is Cationic antimicrobial peptide (CAMP) resistance - Methylocystis bryophila.
KEGG pathway mbry01503
Class: Human Diseases > Drug resistance: antimicrobial
